Glycine, serine and threonine metabolism - Sporomusa termitida
KEGG pathway sted00260
Organism: Sporomusa termitida (Prokaryotes > Bacteria > other Bacillota > Sporomusa)
Derived from the reference map by orthology, which does not show that the pathway is active here.
Class: Metabolism > Amino acid metabolism

## Threonine biosynthesis, aspartate => homoserine => threonine (module M00018, complete in this genome)
Step 1: L-Aspartate => 4-Phospho-L-aspartate. ATP + L-Aspartate <=> ADP + 4-Phospho-L-aspartate (R00480, EC 2.7.2.4). Catalysed by aspartate kinase: SPTER_18850, lysC (SPTER_24720).
Step 2: 4-Phospho-L-aspartate => L-Aspartate 4-semialdehyde. L-Aspartate 4-semialdehyde + Orthophosphate + NADP+ <=> 4-Phospho-L-aspartate + NADPH + H+ (R02291, EC 1.2.1.11). Catalysed by aspartate-semialdehyde dehydrogenase: asd (SPTER_18840).
Step 3: L-Aspartate 4-semialdehyde <=> L-Homoserine. L-Homoserine + NAD+ <=> L-Aspartate 4-semialdehyde + NADH + H+ (R01773, EC 1.1.1.3). Catalysed by homoserine dehydrogenase: hom (SPTER_20670). Alternatively: L-Homoserine + NADP+ <=> L-Aspartate 4-semialdehyde + NADPH + H+ (R01775, EC 1.1.1.3). Catalysed by homoserine dehydrogenase: hom.
Step 4: L-Homoserine => O-Phospho-L-homoserine. ATP + L-Homoserine <=> ADP + O-Phospho-L-homoserine (R01771, EC 2.7.1.39). Catalysed by homoserine kinase: thrB_2 (SPTER_20660).
Step 5: O-Phospho-L-homoserine => L-Threonine. O-Phospho-L-homoserine + H2O <=> L-Threonine + Orthophosphate (R01466, EC 4.2.3.1). Catalysed by threonine synthase: thrC_1 (SPTER_01880), thrC_2 (SPTER_05460), thrC_3 (SPTER_25110).

## Serine biosynthesis, glycerate-3P => serine (module M00020, complete in this genome)
Step 1: 3-Phospho-D-glycerate <=> 3-Phosphonooxypyruvate. 3-Phospho-D-glycerate + NAD+ <=> 3-Phosphonooxypyruvate + NADH + H+ (R01513, EC 1.1.1.95). Catalysed by D-3-phosphoglycerate dehydrogenase / 2-oxoglutarate reductase: serA (SPTER_04210).
Step 2: 3-Phosphonooxypyruvate <=> O-Phospho-L-serine. O-Phospho-L-serine + 2-Oxoglutarate <=> 3-Phosphonooxypyruvate + L-Glutamate (R04173, EC 2.6.1.52). Catalysed by phosphoserine aminotransferase: serC (SPTER_43040).
Step 3: O-Phospho-L-serine => L-Serine. O-Phospho-L-serine + H2O <=> L-Serine + Orthophosphate (R00582, EC 3.1.3.3). Catalysed by phosphoserine phosphatase: pspA_2 (SPTER_43030).

## Glycine cleavage system (module M00621, complete in this genome)
Step 1: Glycine + Lipoylprotein <=> [Protein]-S8-aminomethyldihydrolipoyllysine + CO2 (R03425, EC 1.4.4.2). Catalysed by glycine cleavage system P protein (glycine dehydrogenase) subunit 1: gcvPA (SPTER_40150); glycine cleavage system P protein (glycine dehydrogenase) subunit 2: gcvPB (SPTER_40140).
Step 2: [Protein]-S8-aminomethyldihydrolipoyllysine + Tetrahydrofolate <=> Dihydrolipoylprotein + 5,10-Methylenetetrahydrofolate + Ammonia (R04125, EC 2.1.2.10). Catalysed by glycine cleavage system T protein (aminomethyltransferase): gcvT_1 (SPTER_04510), gcvT_2 (SPTER_40170).
Step 3: Dihydrolipoylprotein => Lipoylprotein. Dihydrolipoylprotein + NAD+ <=> Lipoylprotein + NADH + H+ (R03815, EC 1.8.1.4). Catalysed by dihydrolipoyl dehydrogenase: lpd (SPTER_40100).
Step 4: From the substrate of step 2: Glycine + Tetrahydrofolate => Ammonia + 5,10-Methylenetetrahydrofolate. Glycine + Tetrahydrofolate + NAD+ <=> 5,10-Methylenetetrahydrofolate + Ammonia + CO2 + NADH + H+ (R01221, EC 1.4.1.27). Catalysed by glycine cleavage system P protein (glycine dehydrogenase) subunit 1: gcvPA; glycine cleavage system P protein (glycine dehydrogenase) subunit 2: gcvPB; dihydrolipoyl dehydrogenase: lpd; glycine cleavage system T protein (aminomethyltransferase): gcvT_1, gcvT_2; glycine cleavage system H protein: gcvH_1 (SPTER_30040), gcvH_2 (SPTER_30070), gcvH_3 (SPTER_40160).

## Further reactions
Glycine <=> L-Serine. 5,10-Methylenetetrahydrofolate + Glycine + H2O <=> Tetrahydrofolate + L-Serine (R00945, EC 2.1.2.1). Catalysed by glycine hydroxymethyltransferase: glyA_1 (SPTER_31280), glyA_2 (SPTER_35440).
L-Serine => Pyruvate. L-Serine <=> Pyruvate + Ammonia (R00220, EC 4.3.1.17, 4.3.1.19). Catalysed by L-serine dehydratase: sdhB_1 (SPTER_14830), sdhA_1 (SPTER_14840), SPTER_39150, SPTER_39380; threonine dehydratase: tdcB_1 (SPTER_47710), tdcB_2 (SPTER_49440).
L-Cystathionine <=> L-Cysteine. L-Cystathionine + H2O <=> L-Cysteine + Ammonia + 2-Oxobutanoate (R01001, EC 4.4.1.1). Catalysed by cystathionine gamma-lyase / homocysteine desulfhydrase: mccB_2 (SPTER_12980).
L-Threonine <=> Glycine. L-Threonine <=> Glycine + Acetaldehyde (R00751, EC 4.1.2.48). Catalysed by threonine aldolase: ltaE (SPTER_07470), ltaA (SPTER_24380).
Betaine => N,N-Dimethylglycine. Betaine + Co(I) corrinoid protein <=> N,N-Dimethylglycine + Methyl-Co(III) corrinoid protein (R12787, EC 2.1.1.376). Catalysed by glycine betaine---corrinoid protein Co-methyltransferase: mtgB_3 (SPTER_06970).
Glycine <=> Glyoxylate. Glycine + 2-Oxoglutarate <=> Glyoxylate + L-Glutamate (R00372, EC 2.6.1.44). Catalysed by alanine-glyoxylate transaminase / (R)-3-amino-2-methylpropionate-pyruvate transaminase: argD_2 (SPTER_24020).
Glycine <=> L-Allothreonine. L-Allothreonine <=> Glycine + Acetaldehyde (R06171, EC 4.1.2.48). Catalysed by threonine aldolase: ltaE, ltaA.
L-Threonine => 2-Oxobutanoate. L-Threonine <=> 2-Oxobutanoate + Ammonia (R00996, EC 4.3.1.19). Catalysed by threonine dehydratase: tdcB_1, tdcB_2.
L-Serine <=> D-Serine (R00589, EC 5.1.1.10). Catalysed by amino-acid racemase: ygeA_1 (SPTER_41710).
L-Serine => Phosphatidylserine. CDP-diacylglycerol + L-Serine <=> CMP + Phosphatidylserine (R01800, EC 2.7.8.8). Catalysed by CDP-diacylglycerol---serine O-phosphatidyltransferase: SPTER_19740.
L-Serine => L-Tryptophan. L-Serine + Indoleglycerol phosphate <=> L-Tryptophan + D-Glyceraldehyde 3-phosphate + H2O (R02722, EC 4.2.1.20). Catalysed by tryptophan synthase alpha chain: trpA (SPTER_23800); tryptophan synthase beta chain: trpB (SPTER_23810).
D-Glycerate => 2-Phospho-D-glycerate. D-Glycerate + ATP <=> 2-Phospho-D-glycerate + ADP (R08572, EC 2.7.1.165). Catalysed by glycerate 2-kinase: glxK (SPTER_12610).
2-Phospho-D-glycerate <=> 3-Phospho-D-glycerate (R01518, EC 5.4.2.12). Catalysed by 2,3-bisphosphoglycerate-independent phosphoglycerate mutase: gpmI_1 (SPTER_22180), gpmI_2 (SPTER_33060).

## Modules complete in this genome
Serine biosynthesis, glycerate-3P => serine (M00020)
Threonine biosynthesis, aspartate => homoserine => threonine (M00018)
Glycine cleavage system (M00621)
